Organism: Thermococcus gorgonarius. Proteins placed by automatic annotation (unreviewed entries).

Sub-pathway: D-fructose 6-phosphate from D-ribulose 5-phosphate and formaldehyde
Step 1 of 2: 3-hexulose-6-phosphate synthase (EC 4.1.2.43). Genes: A3K92_01750 (A0A2Z2M5G9)
  D-ribulose 5-phosphate + formaldehyde = D-arabino-hex-3-ulose 6-phosphate [RHEA:25201]

Pathway: formaldehyde assimilation via RuMP pathway (one-carbon metabolism) in Thermococcus gorgonarius.
